Organism: Solanum tuberosum
Source: MapMan bin assignment (Mercator4 v7, UniTato)

Genes assigned to this bin (2):
- Soltu.DM.01G050750
- Soltu.DM.10G016970

MapMan bin: 16 > 8 > 3 > 1
Identifier: 16.8.3.1
Parent bin: 16 > 8 > 3
